MapMan bin: Coenzyme metabolism > prenylquinone biosynthesis > solanesyl diphosphate synthase activities > solanesyl diphosphate synthase (SPS1/2)
Species: Fragaria vesca
Database: MapMan bin assignment (PLAZA 5.0)
Identifier: 7.8.2.1
Parent bin: Coenzyme metabolism > prenylquinone biosynthesis > solanesyl diphosphate synthase activities

Genes assigned to this bin (1):
- FvH4_3g17330
